L-threonine biosynthesis in Gordonia malaquae NBRC 108250

Class: Amino-acid biosynthesis. Proteins placed by automatic annotation (unreviewed entries).

Sub-pathway: L-threonine from L-aspartate
Step 1 of 5: aspartate kinase (EC 2.7.2.4). Genes: ask (GM1_006_00120, M3UUB3)
  L-aspartate + ATP = 4-phospho-L-aspartate + ADP [RHEA:23776]
Step 2 of 5: aspartate-semialdehyde dehydrogenase (EC 1.2.1.11). Genes: asd (GM1_006_00130, M3VAN9)
  L-aspartate 4-semialdehyde + phosphate + NADP(+) = 4-phospho-L-aspartate + NADPH + H(+) [RHEA:24284]
Step 3 of 5: homoserine dehydrogenase (EC 1.1.1.3). Genes: hom (GM1_039_00310, M3UZX7)
  L-homoserine + NAD(+) = L-aspartate 4-semialdehyde + NADH + H(+) [RHEA:15757]
  L-homoserine + NADP(+) = L-aspartate 4-semialdehyde + NADPH + H(+) [RHEA:15761]
Step 4 of 5: homoserine kinase (EC 2.7.1.39). Genes: thrB (GM1_039_00290, M3UND7)
  L-homoserine + ATP = O-phospho-L-homoserine + ADP + H(+) [RHEA:13985]
Step 5 of 5: threonine synthase (EC 4.2.3.1). Genes: thrC (GM1_039_00300, M3TJC5)
  O-phospho-L-homoserine + H2O = L-threonine + phosphate [RHEA:10840]
